# Starch and sucrose metabolism - Vibrio rotiferianus
KEGG pathway vro00500
Organism: Vibrio rotiferianus (Prokaryotes > Bacteria > other Gammaproteobacteria > Vibrio)
The steps and any description are KEGG's general ones. This genome's genes are matched to them by orthology.
Class: Metabolism > Carbohydrate metabolism

[Glycogen biosynthesis, glucose-1P => glycogen/starch (module M00854, complete in this genome)]
1) D-Glucose 1-phosphate => UDP-glucose. UTP + D-Glucose 1-phosphate <=> Diphosphate + UDP-glucose (R00289, EC 2.7.7.9). Catalysed by UTP--glucose-1-phosphate uridylyltransferase: BSZ04_09840.
2) UDP-glucose => Amylose. Reaction R00292. No gene is listed for this step.
3) From the substrate of step 1: D-Glucose 1-phosphate => ADP-glucose. ATP + D-Glucose 1-phosphate <=> Diphosphate + ADP-glucose (R00948, EC 2.7.7.27). Catalysed by glucose-1-phosphate adenylyltransferase: BSZ04_08685, BSZ04_16665, BSZ04_18090.
4) ADP-glucose => Amylose. ADP-glucose + Amylose <=> ADP + Amylose (R02421, EC 2.4.1.21). Catalysed by starch synthase: BSZ04_18085.
5) Amylose <=> Starch (R02110, EC 2.4.1.18). Catalysed by 1,4-alpha-glucan branching enzyme: BSZ04_03385.

[Glycogen degradation, glycogen => glucose-6P (module M00855, complete in this genome)]
1) Starch => D-Glucose 1-phosphate. Starch + Orthophosphate <=> Amylose + D-Glucose 1-phosphate (R02111, EC 2.4.1.1). Catalysed by glycogen phosphorylase: BSZ04_03395; 4-alpha-glucanotransferase: BSZ04_03390; pullulanase: BSZ04_03470.
2) D-Glucose 1-phosphate <=> D-Glucose 6-phosphate (R08639, EC 5.4.2.2). Catalysed by phosphoglucomutase: BSZ04_19200.

[Further reactions]
  Starch => Maltodextrin. Starch + n H2O <=> (n+1) Maltodextrin (R11261, EC 3.2.1.68). Catalysed by isoamylase: BSZ04_03500.
  D-Glucose 6-phosphate <=> D-Fructose 6-phosphate (R00771, EC 5.3.1.9). Catalysed by glucose-6-phosphate isomerase: BSZ04_09700.
  alpha,alpha'-Trehalose 6-phosphate => D-Glucose + D-Glucose 6-phosphate. H2O + alpha,alpha'-Trehalose 6-phosphate <=> D-Glucose + D-Glucose 6-phosphate (R00837, EC 3.2.1.93). Catalysed by trehalose-6-phosphate hydrolase: BSZ04_19955.
  alpha,alpha-Trehalose => alpha,alpha'-Trehalose 6-phosphate. alpha,alpha-Trehalose + Protein N(pi)-phospho-L-histidine <=> alpha,alpha'-Trehalose 6-phosphate + Protein histidine (R02780, EC 2.7.1.201). Catalysed by sugar PTS system EIIA component: BSZ04_19465; trehalose PTS system EIIBC or EIIBCA component: BSZ04_19960.
  Cellobiose => D-Glucose. Cellobiose + H2O <=> 2 D-Glucose (R00306, EC 3.2.1.21). Catalysed by beta-glucosidase: BSZ04_04580; beta-glucosidase: BSZ04_04505.
  Cellobiose => 6-Phospho-beta-D-glucosyl-(1,4)-D-glucose. Protein N(pi)-phospho-L-histidine + Cellobiose <=> Protein histidine + 6-Phospho-beta-D-glucosyl-(1,4)-D-glucose (R11172, EC 2.7.1.205). Catalysed by cellobiose PTS system EIIA component: BSZ04_10215; cellobiose PTS system EIIB component: BSZ04_10205; cellobiose PTS system EIIC component: BSZ04_10210.
  6-Phospho-beta-D-glucosyl-(1,4)-D-glucose => D-Glucose 6-phosphate + D-Glucose. 6-Phospho-beta-D-glucosyl-(1,4)-D-glucose + H2O <=> D-Glucose + D-Glucose 6-phosphate (R00839, EC 3.2.1.86). Catalysed by 6-phospho-beta-glucosidase: BSZ04_10220; 6-phospho-beta-glucosidase: BSZ04_05305.
  Cellodextrin => Cellobiose + D-Glucose. Cellodextrin + (n-2) H2O <=> (n-2) D-Glucose + Cellobiose (R02887, EC 3.2.1.21). Catalysed by beta-glucosidase: BSZ04_04580; beta-glucosidase: BSZ04_04505.
  Starch <=> Dextrin + Maltose (R02112, EC 3.2.1.1). Catalysed by alpha-amylase: BSZ04_03375, BSZ04_06955, BSZ04_08005, BSZ04_23200.
  Maltose => D-Glucose. Maltose + H2O <=> 2 D-Glucose (R00028, EC 3.2.1.20). Catalysed by alpha-glucosidase: BSZ04_13080.
  Maltose => Maltose 6'-phosphate. Protein N(pi)-phospho-L-histidine + Maltose <=> Protein histidine + Maltose 6'-phosphate (R04111, EC 2.7.1.208). Catalysed by sugar PTS system EIIA component: BSZ04_19465.
  Maltose => D-Glucose + Amylose. Amylose + n D-Glucose <=> n Maltose (R05196, EC 2.4.1.25). Catalysed by 4-alpha-glucanotransferase: BSZ04_03390.
  Maltodextrin => Maltose. Maltodextrin + H2O <=> Maltose (R11262, EC 3.2.1.1). Catalysed by alpha-amylase: BSZ04_03375, BSZ04_06955, BSZ04_08005, BSZ04_23200.
  Sucrose => D-Glucose + D-Fructose. Sucrose + H2O <=> D-Fructose + D-Glucose (R00801, EC 3.2.1.20). Catalysed by alpha-glucosidase: BSZ04_13080.
  UDP-glucose => Cellulose. UDP-glucose + Cellulose <=> UDP + Cellulose (R02889, EC 2.4.1.12). Catalysed by cellulose synthase (UDP-forming): BSZ04_19380.
  beta-D-Glucoside => D-Glucose. beta-D-Glucoside + H2O <=> D-Glucose + ROH (R03527, EC 3.2.1.21). Catalysed by beta-glucosidase: BSZ04_04580; beta-glucosidase: BSZ04_04505.

[Modules complete in this genome]
  Glycogen degradation, glycogen => glucose-6P (M00855)
  Glycogen biosynthesis, glucose-1P => glycogen/starch (M00854)
